DUMP biosynthesis in Gordonia hirsuta DSM 44140 = NBRC 16056

Class: Pyrimidine metabolism. Proteins placed by automatic annotation (unreviewed entries).

Sub-pathway: dUMP from dCTP
Step 1 of 1: dCTP deaminase (dUMP-forming) (EC 3.5.4.30). Genes: dcd (GOHSU_36_00030, L7LAU1)
  dCTP + 2 H2O = dUMP + NH4(+) + diphosphate [RHEA:19205]

Sub-pathway: dUMP from dCTP (dUTP route)
Step 2 of 2: dUTP diphosphatase (EC 3.6.1.23). Genes: dut (GOHSU_37_00470, L7LC81)
  dUTP + H2O = dUMP + diphosphate + H(+) [RHEA:10248]
